293424.8 (emmamglass/bacterialvaginosis_interactions): Phenylalanine, tyrosine and tryptophan biosynthesis
Organism: uncultured Gardnerella sp.
14 reactions and 11 genes.
The model file names no subsystems; reactions are grouped by the subsystem or pathway that their identifiers have in BiGG, VMH, KEGG or MetaCyc, so a group may be only a fragment of its pathway.
Identifiers like vow:A9237_17550 are KEGG genes, often of other species, which seem to stand in for this genome's matching genes.

1. L-Arogenate hydro-lyase (decarboxylating) (rxn19253_c), EC 4.2.1.51, 4.2.1.91
   Pretyrosine + H+ → H2O + CO2 + L-Phenylalanine  (cytosol)
   Genes: vow:A9237_17550 or vbr:A6E01_16510

2. ATP:shikimate 3-phosphotransferase (rxn38710_c), EC 2.7.1.71
   Shikimate + ATP ⇌ ADP + H+ + 3-phosphoshikimate  (cytosol)
   Genes: gva:HMPREF0424_0380

3. 3-Phosphoshikimate 1-Carboxyvinyltransferase (rxn33166_c), EC 2.5.1.19
   3-phosphoshikimate + Phosphoenolpyruvate → 5-O--1-Carboxyvinyl-3-phosphoshikimate + Phosphate  (cytosol)
   Genes: gva:HMPREF0424_0622

4. Chorismate Synthase (rxn32460_c), EC 4.2.3.5
   5-O--1-Carboxyvinyl-3-phosphoshikimate → Phosphate + Chorismate  (cytosol)
   Genes: gva:HMPREF0424_0379

5. Chorismate Mutase (rxn33299_c), EC 5.4.99.5
   Chorismate → Prephenate  (cytosol)
   Genes: bcat:BBCT_1511

6. Prephenate Dehydratase (rxn33346_c), EC 4.2.1.51, 4.2.1.91
   Prephenate + H+ → H2O + CO2 + Phenylpyruvate  (cytosol)
   Genes: vow:A9237_17550 or vbr:A6E01_16510

7. Prephenate Dehydrogenase (rxn33078_c), EC 1.3.1.12
   NAD + Prephenate → NADH + CO2 + p-hydroxyphenylpyruvate  (cytosol)
   Genes: gva:HMPREF0424_0483

8. Dahpsyn-Rxn.N (rxn38069_c), EC 2.5.1.54, 4.1.2.15
   H2O + Phosphoenolpyruvate + D-Erythrose4-phosphate → Phosphate + DAHP  (cytosol)
   Genes: gva:HMPREF0424_0218

9. 3-Dehydroquinate-Synthase-Rxn.D (rxn32559_c), EC 4.2.3.4
   DAHP → 5-Dehydroquinate + Phosphate  (cytosol)
   Genes: gva:HMPREF0424_0380

10. 3-DEHYDROQUINATE-DEHYDRATASE-RXN (rxn30580_c), EC 4.2.1.10
   5-Dehydroquinate ⇌ H2O + 3-Dehydroshikimate  (cytosol)
   Genes: gva:HMPREF0424_0381

11. Shikimate 5-Dehydrogenase (rxn27110_c), EC 1.1.1.25, 1.1.1.282
   NADP + Shikimate ⇌ 3-Dehydroshikimate + NADPH + H+  (cytosol)
   Genes: gva:HMPREF0424_0911

12. ANPRT (rxn38274_c), EC 2.4.2.18
   Anthranilate + PRPP → N-5-phosphoribosyl-anthranilate + PPi + H+  (cytosol)
   Genes: daa:AKL17_1428

13. N-(5-Phospho-beta-D-ribosyl)anthranilate ketol-isomerase (rxn02508_c), EC 5.3.1.24
   N-5-phosphoribosyl-anthranilate ⇌ 1-(2-carboxyphenylamino)-1-deoxyribulose 5-phosphate  (cytosol)

14. 1-(2-Carboxyphenylamino)-1-Deoxy-D-Ribulose-5-Phosphate Carboxy-Lyase(Cyclizing) (rxn02507_c), EC 4.1.1.48
   1-(2-carboxyphenylamino)-1-deoxyribulose 5-phosphate + H+ → Indoleglycerol phosphate + H2O + CO2  (cytosol)